Caprolactam degradation - Streptomyces aurantiacus
KEGG pathway sgm00930
Organism: Streptomyces aurantiacus (Prokaryotes > Bacteria > Actinomycetota > Streptomyces)
Derived from the reference map by orthology, which does not show that the pathway is active here.
Class: Metabolism > Xenobiotics biodegradation and metabolism

Reactions:
* epsilon-Caprolactone => 6-Hydroxyhexanoic acid. epsilon-Caprolactone + H2O <=> 6-Hydroxyhexanoic acid (R03751, EC 3.1.1.17). Catalysed by gluconolactonase: GCM10017557_05460.
* Adipate semialdehyde => Adipate. Adipate semialdehyde + NADP+ + H2O <=> Adipate + NADPH + H+ (R05099, EC 1.2.1.4). Catalysed by NADP-dependent aldehyde dehydrogenase: GCM10017557_63870.
* 5-Carboxy-2-pentenoyl-CoA => (3S)-3-Hydroxyadipyl-CoA. 5-Carboxy-2-pentenoyl-CoA + H2O <=> (3S)-3-Hydroxyadipyl-CoA (R06942, EC 4.2.1.17). Catalysed by enoyl-CoA hydratase: GCM10017557_24560; 3-hydroxyacyl-CoA dehydrogenase / enoyl-CoA hydratase / 3-hydroxybutyryl-CoA epimerase: GCM10017557_11760.
* (3S)-3-Hydroxyadipyl-CoA => 3-Oxoadipyl-CoA. (3S)-3-Hydroxyadipyl-CoA + NAD+ <=> 3-Oxoadipyl-CoA + NADH + H+ (R06941, EC 1.1.1.35). Catalysed by 3-hydroxyacyl-CoA dehydrogenase / enoyl-CoA hydratase / 3-hydroxybutyryl-CoA epimerase: GCM10017557_11760.

Compounds on the reference map, across all species:
Cyclohexanone; Cyclohexylamine; Cyclohexanol; 2-Hydroxycyclohexan-1-one; N-(6-Aminohexanoyl)-6-aminohexanoate; epsilon-Caprolactone; 3-Oxoadipyl-CoA; 6-Aminohexanoate; Cyclohexylsulfamate; 6-Hydroxyhexan-6-olide; trans-1,2-Cyclohexanediol; 1,8-Diazacyclotetradecane-2,9-dione; Adipate semialdehyde; 6-Hydroxyhexanoic acid; Adipate; Cyclohexane-1,2-dione; epsilon-Caprolactam; Cyclohexane; N-Cyclohexylformamide; Cyclohexyl isocyanide; cis-1,2-Cyclohexanediol; Adipyl-CoA; 5-Carboxy-2-pentenoyl-CoA; (3S)-3-Hydroxyadipyl-CoA; [N-(6-Aminohexanoyl)]n; 6-Aminohexanoate cyclic oligomer

Related pathways:
* Benzoate degradation
